MapMan bin: RNA processing > mRNA silencing > miRNA pathway > miRNA nuclease (SDN1)
Species: Chara braunii
Database: MapMan bin assignment (PLAZA 5.0)
Identifier: 16.9.2.6
Parent bin: RNA processing > mRNA silencing > miRNA pathway

Genes assigned to this bin (1):
- CBR_g16947
